Pathway: Base excision repair - Bombyx mandarina (wild silkworm)
KEGG pathway bman03410
Organism: Bombyx mandarina (wild silkworm) (Eukaryotes > Animals > Insects > Lepidoptera)
Derived from the reference map by orthology, which does not show that the pathway is active here.
Class: Genetic Information Processing > Replication and repair

Base excision repair (BER) is the predominant DNA damage repair pathway for the processing of small base lesions, derived from oxidation and alkylation damages. BER is normally defined as DNA repair initiated by lesion-specific DNA glycosylases and completed by either of the two sub-pathways: short-patch BER where only one nucleotide is replaced and long-patch BER where 2-13 nucleotides are replaced. Each sub-pathway of BER relies on the formation of protein complexes that assemble at the site of the DNA lesion and facilitate repair in a coordinated fashion. This process of complex formation appears to provide an increase in specificity and efficiency to the BER pathway, thereby facilitating the maintenance of genome integrity by preventing the accumulation of highly toxic repair intermediates.

Genes
* DNApol-epsilon255 (114243885): DNA polymerase epsilon catalytic subunit A [K02324; EC 2.7.7.7]
* DNApol-epsilon58 (114243416): DNA polymerase epsilon subunit 2 [K02325; EC 2.7.7.7]
* Chrac-14 (114241093): DNA polymerase epsilon subunit 3 [K02326; EC 2.7.7.7]
* PolD1 (114243247): DNA polymerase delta catalytic subunit isoform X1 [K02327; EC 2.7.7.7]
* PolD2 (114249579): DNA polymerase delta subunit 2 [K02328]
* tam (114241585): DNA polymerase subunit gamma-1, mitochondrial [K02332; EC 2.7.7.7]
* DNApol-gamma35 (114253259): DNA polymerase gamma 2 [K02333]
* 114243003: DNA polymerase delta subunit 3 [K03504]
* PolE4 (114253126): DNA polymerase epsilon subunit 4 [K03506; EC 2.7.7.7]
* Ogg1 (114247747): N-glycosylase/DNA lyase [K03660; EC 3.2.2.-, 4.2.99.18]
* Fen1 (114247862): flap endonuclease 1 [K04799; EC 3.1.-.-]
* Pcna (114240136): proliferating cell nuclear antigen [K04802]
* 114241610: uncharacterized protein LOC114241610 isoform X1 [K07759; EC 3.2.1.143]
* Parg (114248767): poly(ADP-ribose) glycohydrolase [K07759; EC 3.2.1.143]
* PNKP (114252651): uncharacterized protein F21D5.5 [K08073; EC 3.1.3.32, 2.7.1.78]
* DNAlig1 (114249461): DNA ligase 1 isoform X1 [K10747; EC 6.5.1.1, 6.5.1.6, 6.5.1.7]
* Gnf1 (114249953): replication factor C subunit 1 [K10754]
* RfC4 (114247028): replication factor C subunit 2/4 [K10755]
* RfC3 (114249923): replication factor C subunit 5 [K10756]
* Rrp1 (114252604): DNA-(apurinic or apyrimidinic site) lyase [K10771; EC 3.1.11.2]
* DNAlig3 (114246513): DNA ligase 3 [K10776; EC 6.5.1.1]
* Smug (114249323): single-strand selective monofunctional uracil DNA glycosylase [K10800; EC 3.2.2.-]
* 114249191: high mobility group protein DSP1-like [K10802]
* XRCC1 (114250063): DNA-repair protein XRCC1 [K10803]
* gkt (114243539): tyrosyl-DNA phosphodiesterase 1 [K10862; EC 3.1.4.-]
* Aptx (114241482): aprataxin-like protein [K10863; EC 3.6.1.70, 3.6.1.71, 3.6.1.72]
* 114248693: trithorax group protein osa isoform X1 [K20813; EC 3.2.2.29]
* Parp1 (114247595): poly [ADP-ribose] polymerase [K24070; EC 2.4.2.30]
